Menaquinone biosynthesis in Caballeronia zhejiangensis

Class: Quinol/quinone metabolism. Proteins placed by automatic annotation (unreviewed entries).

Sub-pathway: menaquinol from 1,4-dihydroxy-2-naphthoate
Step 2 of 2: demethylmenaquinone methyltransferase (EC 2.1.1.163); 2-methoxy-6-polyprenyl-1,4-benzoquinol methylase (EC 2.1.1.201). Genes: ubiE (BG60_13520, A0A656QUZ9)
  a 2-demethylmenaquinol + S-adenosyl-L-methionine = a menaquinol + S-adenosyl-L-homocysteine + H(+) [RHEA:42640]
  a 2-methoxy-6-(all-trans-polyprenyl)benzene-1,4-diol + S-adenosyl-L-methionine = a 5-methoxy-2-methyl-3-(all-trans-polyprenyl)benzene-1,4-diol + S-adenosyl-L-homocysteine + H(+) [RHEA:28286]
